Organism: Gossypium raimondii

Inferred computationally, by protein orthology, from the curated rice pathway; names of forms and residue numbers follow that pathway's proteins.

Steps in order:

1. epsilon-ring hydroxylase
epsilon-carotene + O2 + hydrogen donor → epsilon,epsilon-carotene-3-diol + H2O + hydrogen acceptor
Compartment: cytosol
Catalyst: LOC105761792
Followed by: step 2

2. epsilon-ring hydroxylase
epsilon,epsilon-carotene-3-diol + O2 + hydrogen donor → lactucaxanthin + H2O + hydrogen acceptor
Compartment: cytosol
Catalyst: LOC105761792

Genes (1): LOC105761792

These steps make up the pathway: Lactucaxanthin biosynthesis
Plant Reactome R-GRA-1119492; GO: xanthophyll biosynthetic process (GO:0016123)

Parent pathway: Secondary metabolism